A KEGG organism pathway
Organism: Niabella ginsenosidivorans (Prokaryotes > Bacteria > Bacteroidota > Niabella)
The steps and any description are KEGG's general ones. This genome's genes are matched to them by orthology.

Reactions
  2,5-Dichloro-carboxymethylenebut-2-en-4-olide => 2,5-Dichloro-4-oxohex-2-enedioate. 2,5-Dichloro-carboxymethylenebut-2-en-4-olide + H2O <=> 2,5-Dichloro-4-oxohex-2-enedioate (R06835, EC 3.1.1.45). Catalysed by carboxymethylenebutenolidase: A8C56_09005.
  cis-2-Chloro-4-carboxymethylenebut-2-en-1,4-olide => 2-Chloromaleylacetate. cis-2-Chloro-4-carboxymethylenebut-2-en-1,4-olide + H2O <=> 2-Chloromaleylacetate (R05511, EC 3.1.1.45). Catalysed by carboxymethylenebutenolidase: A8C56_09005.
  trans-4-Carboxymethylenebut-2-en-4-olide => 2-Maleylacetate. trans-4-Carboxymethylenebut-2-en-4-olide + H2O <=> 2-Maleylacetate (R06838, EC 3.1.1.45). Catalysed by carboxymethylenebutenolidase: A8C56_09005.
  cis-4-Carboxymethylenebut-2-en-4-olide => 2-Maleylacetate. cis-4-Carboxymethylenebut-2-en-4-olide + H2O <=> 2-Maleylacetate (R03893, EC 3.1.1.45). Catalysed by carboxymethylenebutenolidase: A8C56_09005.
  Protoanemonin => cis-Acetylacrylate. Protoanemonin + H2O <=> cis-Acetylacrylate (R05510, EC 3.1.1.45). Catalysed by carboxymethylenebutenolidase: A8C56_09005.
  2,3,5-Trichlorodienelactone => 2,3,5-Trichloromaleylacetate. 2,3,5-Trichlorodienelactone + H2O <=> 2,3,5-Trichloromaleylacetate (R09136, EC 3.1.1.45). Catalysed by carboxymethylenebutenolidase: A8C56_09005.

This pathway is Chlorocyclohexane and chlorobenzene degradation - Niabella ginsenosidivorans.
KEGG pathway nia00361
Class: Metabolism > Xenobiotics biodegradation and metabolism
